Biosynthesis of unsaturated fatty acids - Modestobacter italicus
KEGG pathway mmar01040
Organism: Modestobacter italicus (Prokaryotes > Bacteria > Actinomycetota > Modestobacter)
Genes are placed on KEGG's reference pathway by orthology. The organism may not use every step.
Class: Metabolism > Lipid metabolism

[Reactions]
- (6Z,9Z,12Z,15Z,18Z,21Z)-Tetracosahexaenoyl-CoA => (2E,6Z,9Z,12Z,15Z,18Z,21Z)-Tetracosaheptaenoyl-CoA. (6Z,9Z,12Z,15Z,18Z,21Z)-Tetracosahexaenoyl-CoA + Oxygen <=> (2E,6Z,9Z,12Z,15Z,18Z,21Z)-Tetracosaheptaenoyl-CoA + Hydrogen peroxide (R07934, EC 1.3.3.6). Catalysed by acyl-CoA oxidase: MODMU_0321.
- (6Z,9Z,12Z,15Z,18Z)-Tetracosapentaenoyl-CoA => (2E,6Z,9Z,12Z,15Z,18Z)-Tetracosahexaenoyl-CoA. (6Z,9Z,12Z,15Z,18Z)-Tetracosapentaenoyl-CoA + Oxygen <=> (2E,6Z,9Z,12Z,15Z,18Z)-Tetracosahexaenoyl-CoA + Hydrogen peroxide (R07950, EC 1.3.3.6). Catalysed by acyl-CoA oxidase: MODMU_0321.
- Palmitoyl-CoA => Hexadecanoic acid. Palmitoyl-CoA + H2O <=> CoA + Hexadecanoic acid (R01274, EC 3.1.2.2, 3.1.2.20, 3.1.2.-). Catalysed by acyl-CoA thioesterase I: conserved protein of unknown function (MODMU_4732); acyl-CoA thioesterase II: MODMU_3400.
- Octadecanoyl-[acyl-carrier protein] => Oleoyl-[acyl-carrier protein]. Octadecanoyl-[acyl-carrier protein] + 2 Reduced ferredoxin + Oxygen + 2 H+ <=> Oleoyl-[acyl-carrier protein] + 2 Oxidized ferredoxin + 2 H2O (R03370, EC 1.14.19.2). Catalysed by acyl-[acyl-carrier protein] desaturase: MODMU_5493.
- Links Stearoyl-CoA and Oleoyl-CoA. Stearoyl-CoA + NADPH + H+ + Oxygen <=> Oleoyl-CoA + NADP+ + 2 H2O (R12048, EC 1.14.19.-). Catalysed by NADPH-dependent stearoyl-CoA 9-desaturase: MODMU_3181; stearoyl-CoA 9-desaturase NADPH oxidoreductase: MODMU_3182.
